Nitrogen metabolism in Raoultella planticola ATCC 33531
Subsystem of AGORA2 Raoultella planticola ATCC 33531, a genome-scale metabolic model of Raoultella planticola ATCC 33531, version 2.01. It holds 4 reactions and 3 genes.

- Nicotinamide adenine dinucleotide - reduced + 2 Nitric oxide + 2 O2 => proton + Nicotinamide adenine dinucleotide + 2 Nitrate in the cytosol. nitric oxide dioxygenase (EC 1.14.12.17), encoded by g.242501.CDS.2671.
- proton + Nicotinamide adenine dinucleotide phosphate - reduced + Nitrate => Water + Nicotinamide adenine dinucleotide phosphate + Nitrite in the cytosol. nitrate reductase NADPH (EC 1.7.1.3), encoded by g.242501.CDS.645.
- Nicotinamide adenine dinucleotide phosphate - reduced + 2 Nitric oxide + 2 O2 => proton + Nicotinamide adenine dinucleotide phosphate + 2 Nitrate in the cytosol. nitric oxide dioxygenase (EC 1.14.12.17), encoded by g.242501.CDS.2671.
- Water + 2 proton + (-)-Ureidoglycolate => Carbon dioxide + glyoxylate + 2 Ammonium in the cytosol. Ureidoglycolate hydrolase (EC 3.5.3.19), encoded by g.242501.CDS.3973.

Genes: g.242501.CDS.2671, g.242501.CDS.645, g.242501.CDS.3973